FMN biosynthesis in Rhizobium sophoriradicis

Class: Cofactor biosynthesis. Proteins placed by automatic annotation (unreviewed entries).

Sub-pathway: FMN from riboflavin (ATP route)
Step 1 of 1: riboflavin kinase (EC 2.7.1.26); FAD synthase (EC 2.7.7.2). Genes: CPT34_09550 (A0A2A5KX56)
  riboflavin + ATP = FMN + ADP + H(+) [RHEA:14357]
  FMN + ATP + H(+) = FAD + diphosphate [RHEA:17237]
